Hippo signaling pathway - fly - Stomoxys calcitrans (stable fly)
KEGG pathway scac04391
Organism: Stomoxys calcitrans (stable fly) (Eukaryotes > Animals > Insects > Diptera)
Derived from the reference map by orthology, which does not show that the pathway is active here.
Only part of this genome's gene assignments is listed here.
Class: Environmental Information Processing > Signal transduction

Hippo signaling is an evolutionarily conserved signaling pathway that controls organ size during development from flies to humans. The core of the drosophila pathway is a kinase cascade consisting of four proteins including Hippo, Salvador, Warts and Mats. Upon activation by stimuli such as high cell density in cell culture, the Hippo pathway kinase cascade phosphorylates and inhibits the transcriptional co-activator Yorkie, thereby promoting cell apoptosis and restricting organ size overgrowth. When the Hippo pathway is inactivated, Yorkie translocates into the nucleus to bind to transcriptional factors to promote cell growth and proliferation.

[Interactions and regulation (reference wiring, genes placed by orthology)]
- ds binds ft.
- ft indirectly inhibits dachs.
- ft activates ex.
- dachs inhibits wts.
- wts inhibits yki by phosphorylation.
- ex binds Mer.
- ex activates hpo.
- Mer binds kibra.
- Mer activates sav.
- kibra activates sav.
- hpo activates wts and mats by phosphorylation.
- ed binds ed.
- ed binds 106082696 [ACTB_G1]/106087830 [ACTB_G1].
- 106082696 [ACTB_G1]/106087830 [ACTB_G1] indirectly inhibits wts.
- dco activates ft by phosphorylation.
- l(2)gl inhibits aPKC.
- aPKC indirectly activates Rassf.
- Rassf inhibits hpo.
- egr activates wgn.
- wgn indirectly activates bsk/106094001 [JNK].
- bsk/106094001 [JNK] indirectly inhibits wts.
- Gug binds ft.
- app indirectly activates dachs.
- p53 activates hpo.
- The complex of yki + scalloped induces expression of dia, 106093883 [CCNE], Myc, ex, kibra, crb, dally, wg, vn and 106086471 [KRN].
- crb binds crb.
- crb activates ex.
- jub inhibits sav and wts.
- l(2)gl indirectly inhibits yki.
- The complex of hth + tsh + yki induces expression of Myc.

[Genes]
- dally (106086620): division abnormally delayed protein isoform X1 [K02306]
- wg (106082574): protein wingless [K03209]
- Pp2A-29B (106083924): serine/threonine-protein phosphatase PP2A 65 kDa regulatory subunit [K03456]
- 106092193: serine/threonine-protein phosphatase PP2A 65 kDa regulatory subunit-like isoform X1 [K03456]
- baz (106083231): partitioning defective protein 3 [K04237]
- tws (106080733): protein phosphatase PP2A 55 kDa regulatory subunit isoform X1 [K04354]
- Myc (106088374): myc protein [K04377]
- mts (106086426): serine/threonine-protein phosphatase PP2A [K04382; EC 3.1.3.16]
- hpo (106092190): serine/threonine kinase 3 [K04412]
- bsk (106092856): stress-activated protein kinase JNK [K04440; EC 2.7.11.24]
- 106094001: stress-activated protein kinase JNK-like [K04440; EC 2.7.11.24]
- Mad (106081273): mothers against decapentaplegic homolog 1 [K04676]
- Gug (106090074): arginine-glutamic acid dipeptide repeats protein [K05628]
- 106082696: actin-5C [K05692]
- 106087830: actin-5C [K05692]
- aPKC (106089682): atypical protein kinase C iota type [K06069; EC 2.7.11.13]
- par-6 (106082703): partitioning defective protein 6 [K06093]
- l(2)gl (106081292): lethal(2) giant larvae protein isoform X1 [K06094]
- 106093883: G1/S-specific cyclin-E1 [K06626]
- 14-3-3epsilon (106089236): 14-3-3 protein epsilon [K06630]
- mats (106082984): MOB kinase activator 1 [K06685]
- wts (106080546): serine/threonine-protein kinase LATS1/2 [K08791; EC 2.7.11.1]
- dco (106083323): discs overgrown protein kinase [K08960; EC 2.7.11.1]
- tsh (106094873): teashirt [K09236]
- scalloped (106095995): transcriptional enhancer factor [K09448]
- Rassf (106086487): Ras association domain-containing protein 2/4 [K09851]
- p53 (106082589): tumor protein p63 [K10149]
- dlg1 (106088495): disks large protein 1 [K12076]
- 14-3-3zeta (106085393): 14-3-3 protein zeta [K16197]
- 106095380: 14-3-3 protein zeta-like [K16197]
- ds (106089983): protein dachsous-like [K16507]
- ft (106090770): protocadherin Fat 4 [K16669]
- hth (106082115): homeobox protein homothorax [K16672]
- app (106092868): palmitoyltransferase ZDHHC14/18 [K16675; EC 2.3.1.225]
- 106094989: lipoma-prefererred partner [K16676]
- dachs (106088569): dachs [K16677]
- egr (106087609): eiger [K16678]
- wgn (106082012): wengen [K16679]
- ed (106084285): hemicentin-2 [K16680]
- crb (106081592): protein crumbs [K16681]
- jub (106082025): LIM domain-containing protein jub [K16682]
- ex (106084770): protein expanded [K16683]
- Mer (106084149): merlin [K16684]
- kibra (106084917): protein KIBRA [K16685]
- sav (106082437): scaffold protein salvador [K16686]
- yki (106086142): transcriptional coactivator YAP1 [K16687]
- dia (106088915): diaphanous [K16688]
- vn (106092913): protein vein [K16690]
- 106086471: keren [K16691]
- Dlg5 (106094557): discs large protein 5 [K24050]
